Organism: Capnocytophaga canimorsus Cc5. Proteins placed by automatic annotation (unreviewed entries).

Sub-pathway: heme O from protoheme
Step 1 of 1: heme o synthase (EC 2.5.1.141). Genes: ctaB (Ccan_00990, F9YPX6)
  heme b + (2E,6E)-farnesyl diphosphate + H2O = Fe(II)-heme o + diphosphate [RHEA:28070]

Pathway: heme O biosynthesis (porphyrin-containing compound metabolism) in Capnocytophaga canimorsus Cc5.
